Organism: Aquirufa rosea. Proteins placed by automatic annotation (unreviewed entries).

Sub-pathway: N(2)-acetyl-L-ornithine from L-glutamate
Step 2 of 4: acetylglutamate kinase (EC 2.7.2.8). Genes: argB (ESB04_06450, A0A4Q1C0B0)
  N-acetyl-L-glutamate + ATP = N-acetyl-L-glutamyl 5-phosphate + ADP [RHEA:14629]
Step 3 of 4: N-acetyl-gamma-glutamyl-phosphate reductase (EC 1.2.1.38). Genes: argC (ESB04_11365, A0A4Q1BXQ2)
  N-acetyl-L-glutamate 5-semialdehyde + phosphate + NADP(+) = N-acetyl-L-glutamyl 5-phosphate + NADPH + H(+) [RHEA:21588]

Sub-pathway: carbamoyl phosphate from bicarbonate
Step 1 of 1: carbamoyl-phosphate synthase (glutamine-hydrolyzing) (EC 6.3.5.5). Genes: carA (ESB04_09100, A0A4Q1BYM9)
  hydrogencarbonate + L-glutamine + 2 ATP + H2O = carbamoyl phosphate + L-glutamate + 2 ADP + phosphate + 2 H(+) [RHEA:18633]
  L-glutamine + H2O = L-glutamate + NH4(+) [RHEA:15889]

Sub-pathway: L-arginine from L-ornithine and carbamoyl phosphate
Step 3 of 3: argininosuccinate lyase (EC 4.3.2.1). Genes: argH (ESB04_06440, A0A4Q1C0D4)
  2-(N(omega)-L-arginino)succinate = fumarate + L-arginine [RHEA:24020]

Not placed at a step:
Member: N-succinylornithine carbamoyltransferase (EC 2.1.3.11). Genes: argF' (ESB04_06455, A0A4Q1C076)
  N(2)-succinyl-L-ornithine + carbamoyl phosphate = N(2)-succinyl-L-citrulline + phosphate + H(+) [RHEA:25884]
Other members. Genes: argG (ESB04_11360, A0A4Q1BXT9)

Pathway: L-arginine biosynthesis (amino-acid biosynthesis) in Aquirufa rosea.
